A KEGG organism pathway
Organism: Pseudomonas cichorii (Prokaryotes > Bacteria > other Gammaproteobacteria > Pseudomonas)
Derived from the reference map by orthology, which does not show that the pathway is active here.
Only part of this genome's gene assignments is listed here.

[Reaction sequence 1]
1) Oxaloacetate + Acetyl-CoA <=> Citrate. Citrate + CoA <=> Acetyl-CoA + H2O + Oxaloacetate (R00351, EC 2.3.3.1, 2.3.3.5). Catalysed by citrate synthase: PCH70_30780; 2-methylcitrate synthase: PCH70_29940.
2) Citrate <=> Isocitrate. Citrate <=> cis-Aconitate + H2O (R01325, EC 4.2.1.3). Catalysed by aconitate hydratase: PCH70_14280, PCH70_16740; aconitate hydratase 2 / 2-methylisocitrate dehydratase: PCH70_15310. Then: Isocitrate <=> cis-Aconitate + H2O (R01900, EC 4.2.1.3). Catalysed by aconitate hydratase: PCH70_14280, PCH70_16740; aconitate hydratase 2 / 2-methylisocitrate dehydratase: PCH70_15310. Alternatively: Citrate <=> Isocitrate (R01324, EC 4.2.1.3). Catalysed by aconitate hydratase: PCH70_14280, PCH70_16740; aconitate hydratase 2 / 2-methylisocitrate dehydratase: PCH70_15310.
3) Isocitrate => 2-Oxoglutarate. Isocitrate + NADP+ <=> Oxalosuccinate + NADPH + H+ (R01899, EC 1.1.1.42). Catalysed by isocitrate dehydrogenase: PCH70_18340, PCH70_18350. Then: Oxalosuccinate <=> 2-Oxoglutarate + CO2 (R00268, EC 1.1.1.42). Catalysed by isocitrate dehydrogenase: PCH70_18340, PCH70_18350. Alternatively: Isocitrate + NADP+ <=> 2-Oxoglutarate + CO2 + NADPH + H+ (R00267, EC 1.1.1.42). Catalysed by isocitrate dehydrogenase: PCH70_18340, PCH70_18350.

[Reaction sequence 2 (genes listed for only part of it)]
1) 2-Oxoglutarate + Enzyme N6-(lipoyl)lysine => [Dihydrolipoyllysine-residue succinyltransferase] S-succinyldihydrolipoyllysine. Reaction R00621 then R03316 or R01700.
2) [Dihydrolipoyllysine-residue succinyltransferase] S-succinyldihydrolipoyllysine <=> Succinyl-CoA + Enzyme N6-(dihydrolipoyl)lysine. Succinyl-CoA + Enzyme N6-(dihydrolipoyl)lysine <=> CoA + [Dihydrolipoyllysine-residue succinyltransferase] S-succinyldihydrolipoyllysine (R02570, EC 2.3.1.61). Catalysed by 2-oxoglutarate dehydrogenase E2 component (dihydrolipoamide succinyltransferase): PCH70_30710.
3) Enzyme N6-(dihydrolipoyl)lysine <=> Enzyme N6-(lipoyl)lysine. Enzyme N6-(dihydrolipoyl)lysine + NAD+ <=> Enzyme N6-(lipoyl)lysine + NADH + H+ (R07618, EC 1.8.1.4). Catalysed by dihydrolipoyl dehydrogenase: PCH70_30700.
4) Succinyl-CoA <=> Succinate. Succinyl-CoA + Acetate <=> Acetyl-CoA + Succinate (R10343, EC 2.8.3.18). Catalysed by succinyl-CoA:acetate CoA-transferase: PCH70_50700.
5) Succinate <=> Fumarate. Reaction R02164.
6) Fumarate <=> (S)-Malate. (S)-Malate <=> Fumarate + H2O (R01082, EC 4.2.1.2). Catalysed by fumarate hydratase, class I: PCH70_41450; fumarate hydratase, class II: PCH70_37710, PCH70_42850.
7) (S)-Malate => Oxaloacetate. (S)-Malate + Quinone <=> Oxaloacetate + Hydroquinone (R00361, EC 1.1.5.4). Catalysed by malate dehydrogenase (quinone): PCH70_09170, PCH70_20910.

[Reaction sequence 3]
1) Pyruvate + Thiamin diphosphate => 2-(alpha-Hydroxyethyl)thiamine diphosphate. Pyruvate + Thiamin diphosphate <=> 2-(alpha-Hydroxyethyl)thiamine diphosphate + CO2 (R00014, EC 1.2.4.1). Catalysed by pyruvate dehydrogenase E1 component: PCH70_05070.
2) 2-(alpha-Hydroxyethyl)thiamine diphosphate + Enzyme N6-(lipoyl)lysine <=> [Dihydrolipoyllysine-residue acetyltransferase] S-acetyldihydrolipoyllysine + Thiamin diphosphate (R03270, EC 1.2.4.1). Catalysed by pyruvate dehydrogenase E1 component: PCH70_05070.
3) [Dihydrolipoyllysine-residue acetyltransferase] S-acetyldihydrolipoyllysine <=> Acetyl-CoA + Enzyme N6-(dihydrolipoyl)lysine. Acetyl-CoA + Enzyme N6-(dihydrolipoyl)lysine <=> CoA + [Dihydrolipoyllysine-residue acetyltransferase] S-acetyldihydrolipoyllysine (R02569, EC 2.3.1.12). Catalysed by pyruvate dehydrogenase E2 component (dihydrolipoyllysine-residue acetyltransferase): PCH70_05050.
  Alternative to steps 1-3: Pyruvate => Acetyl-CoA. Pyruvate + CoA + NAD+ <=> Acetyl-CoA + CO2 + NADH + H+ (R00209, EC 1.2.1.104). Catalysed by pyruvate dehydrogenase E1 component: PCH70_05070; dihydrolipoyl dehydrogenase: PCH70_30700; pyruvate dehydrogenase E2 component (dihydrolipoyllysine-residue acetyltransferase): PCH70_05050.
4) Enzyme N6-(dihydrolipoyl)lysine <=> Enzyme N6-(lipoyl)lysine. Reaction R07618 (PCH70_30700), as in step 3 of reaction sequence 2.

[Further reactions]
  Oxaloacetate => Phosphoenolpyruvate. ATP + Oxaloacetate <=> ADP + Phosphoenolpyruvate + CO2 (R00341, EC 4.1.1.49). Catalysed by phosphoenolpyruvate carboxykinase (ATP): PCH70_49650.
  Pyruvate => Oxaloacetate. ATP + Pyruvate + HCO3- <=> ADP + Orthophosphate + Oxaloacetate (R00344, EC 6.4.1.1). Catalysed by pyruvate carboxylase subunit A: PCH70_51190; pyruvate carboxylase subunit B: PCH70_51180.

Name of this pathway: Citrate cycle (TCA cycle) - Pseudomonas cichorii
KEGG pathway pci00020
Class: Metabolism > Carbohydrate metabolism

[Modules complete in this genome]
  Citrate cycle, first carbon oxidation, oxaloacetate => 2-oxoglutarate (M00010)
  Citrate cycle, second carbon oxidation, 2-oxoglutarate => oxaloacetate (M00011)
  Gluconeogenesis, oxaloacetate => fructose-6P (M00003)
  Pyruvate oxidation, pyruvate => acetyl-CoA (M00307)
  Methylcitrate cycle (M00982)
